Pathway: Pentose phosphate pathway - Yinghuangia sp. ASG 101
KEGG pathway yia00030
Organism: Yinghuangia sp. ASG 101 (Prokaryotes > Bacteria > Actinomycetota > Yinghuangia)
The steps and any description are KEGG's general ones. This genome's genes are matched to them by orthology.
Class: Metabolism > Carbohydrate metabolism

[Pentose phosphate pathway (Pentose phosphate cycle) (module M00004, complete in this genome)]
1) beta-D-Glucose 6-phosphate => D-Glucono-1,5-lactone 6-phosphate. beta-D-Glucose 6-phosphate + NADP+ <=> D-Glucono-1,5-lactone 6-phosphate + NADPH + H+ (R02736, EC 1.1.1.363, 1.1.1.49). Catalysed by glucose-6-phosphate 1-dehydrogenase: zwf (LO772_25255). Alternatively: beta-D-Glucose 6-phosphate + NAD+ <=> D-Glucono-1,5-lactone 6-phosphate + NADH + H+ (R10907, EC 1.1.1.363). Catalysed by glucose-6-phosphate 1-dehydrogenase: zwf.
2) D-Glucono-1,5-lactone 6-phosphate => 6-Phospho-D-gluconate. D-Glucono-1,5-lactone 6-phosphate + H2O <=> 6-Phospho-D-gluconate (R02035, EC 3.1.1.31). Catalysed by 6-phosphogluconolactonase: pgl (LO772_25265).
3) 6-Phospho-D-gluconate => D-Ribulose 5-phosphate. 6-Phospho-D-gluconate + NADP+ <=> D-Ribulose 5-phosphate + CO2 + NADPH + H+ (R01528, EC 1.1.1.44). Catalysed by 6-phosphogluconate dehydrogenase: gndA (LO772_00760), gnd (LO772_17900). Alternatively: 6-Phospho-D-gluconate + NAD+ <=> D-Ribulose 5-phosphate + CO2 + NADH + H+ (R10221, EC 1.1.1.343). Catalysed by 6-phosphogluconate dehydrogenase: gndA, gnd.
4) D-Ribulose 5-phosphate <=> D-Xylulose 5-phosphate (R01529, EC 5.1.3.1). Catalysed by ribulose-phosphate 3-epimerase: rpe (LO772_05350), LO772_27185.
5) From the product of step 3: D-Ribulose 5-phosphate <=> D-Ribose 5-phosphate. D-Ribose 5-phosphate <=> D-Ribulose 5-phosphate (R01056, EC 5.3.1.6). Catalysed by ribose 5-phosphate isomerase B: LO772_22990.
6) D-Ribose 5-phosphate + D-Xylulose 5-phosphate <=> Sedoheptulose 7-phosphate + D-Glyceraldehyde 3-phosphate. Sedoheptulose 7-phosphate + D-Glyceraldehyde 3-phosphate <=> D-Ribose 5-phosphate + D-Xylulose 5-phosphate (R01641, EC 2.2.1.1). Catalysed by transketolase: LO772_04760, tkt (LO772_25240).
7) Sedoheptulose 7-phosphate + D-Glyceraldehyde 3-phosphate <=> D-Erythrose 4-phosphate + D-Fructose 6-phosphate (R08575, EC 2.2.1.2). Catalysed by transaldolase: tal (LO772_25245).
8) D-Erythrose 4-phosphate + D-Xylulose 5-phosphate <=> D-Fructose 6-phosphate + D-Glyceraldehyde 3-phosphate. D-Fructose 6-phosphate + D-Glyceraldehyde 3-phosphate <=> D-Erythrose 4-phosphate + D-Xylulose 5-phosphate (R01067, EC 2.2.1.1). Catalysed by transketolase: LO772_04760, tkt.
9) D-Fructose 6-phosphate <=> alpha-D-Glucose 6-phosphate. alpha-D-Glucose 6-phosphate <=> D-Fructose 6-phosphate (R13199, EC 5.3.1.9). Catalysed by glucose-6-phosphate isomerase: pgi (LO772_03060).
10) alpha-D-Glucose 6-phosphate <=> beta-D-Glucose 6-phosphate (R02739, EC 5.3.1.9). Catalysed by glucose-6-phosphate isomerase: pgi.

[Entner-Doudoroff pathway, glucose-6P => glyceraldehyde-3P + pyruvate (module M00008, complete in this genome)]
1) beta-D-Glucose 6-phosphate => D-Glucono-1,5-lactone 6-phosphate. Reaction R02736 (zwf), as in step 1 of module M00004.
2) D-Glucono-1,5-lactone 6-phosphate => 6-Phospho-D-gluconate. Reaction R02035 (pgl), as in step 2 of module M00004.
3) 6-Phospho-D-gluconate => 2-Dehydro-3-deoxy-6-phospho-D-gluconate. 6-Phospho-D-gluconate <=> 2-Dehydro-3-deoxy-6-phospho-D-gluconate + H2O (R02036, EC 4.2.1.12). Catalysed by phosphogluconate dehydratase: edd (LO772_17265).
4) 2-Dehydro-3-deoxy-6-phospho-D-gluconate <=> D-Glyceraldehyde 3-phosphate + Pyruvate (R05605, EC 4.1.2.14). Catalysed by 2-dehydro-3-deoxyphosphogluconate aldolase / (4S)-4-hydroxy-2-oxoglutarate aldolase: eda (LO772_17275), LO772_20065.

[Formaldehyde assimilation, ribulose monophosphate pathway (module M00345, partly present)]
1) D-Ribulose 5-phosphate + Formaldehyde <=> D-arabino-Hex-3-ulose 6-phosphate. Reaction R05338. No gene is listed for this step.
2) D-arabino-Hex-3-ulose 6-phosphate <=> D-Fructose 6-phosphate. Reaction R05339. No gene is listed for this step.
3) D-Fructose 6-phosphate => D-Fructose 1,6-bisphosphate. ATP + D-Fructose 6-phosphate <=> ADP + D-Fructose 1,6-bisphosphate (R00756, EC 2.7.1.11). Catalysed by ATP-dependent phosphofructokinase / diphosphate-dependent phosphofructokinase: LO772_24355.
4) D-Fructose 1,6-bisphosphate <=> D-Glyceraldehyde 3-phosphate. D-Fructose 1,6-bisphosphate <=> Glycerone phosphate + D-Glyceraldehyde 3-phosphate (R01068, EC 4.1.2.13). Catalysed by fructose-bisphosphate aldolase, class II: fbaA (LO772_16925).

[Further reactions]
- D-Ribose 5-phosphate <=> 5-Phospho-alpha-D-ribose 1-diphosphate. ATP + D-Ribose 5-phosphate <=> AMP + 5-Phospho-alpha-D-ribose 1-diphosphate (R01049, EC 2.7.6.1). Catalysed by ribose-phosphate pyrophosphokinase: LO772_13500.
- 2-Dehydro-3-deoxy-D-gluconate => 2-Dehydro-3-deoxy-6-phospho-D-gluconate. ATP + 2-Dehydro-3-deoxy-D-gluconate <=> ADP + 2-Dehydro-3-deoxy-6-phospho-D-gluconate (R01541, EC 2.7.1.45). Catalysed by 2-dehydro-3-deoxygluconokinase: LO772_20060.
- D-Xylulose 5-phosphate => D-Glyceraldehyde 3-phosphate. D-Xylulose 5-phosphate + Orthophosphate <=> Acetyl phosphate + D-Glyceraldehyde 3-phosphate + H2O (R01621, EC 4.1.2.9). Catalysed by xylulose-5-phosphate/fructose-6-phosphate phosphoketolase: LO772_03465.
- D-Fructose 6-phosphate <=> D-Fructose 1,6-bisphosphate. Diphosphate + D-Fructose 6-phosphate <=> Orthophosphate + D-Fructose 1,6-bisphosphate (R00764, EC 2.7.1.90). Catalysed by ATP-dependent phosphofructokinase / diphosphate-dependent phosphofructokinase: LO772_24355.
- D-Fructose 1,6-bisphosphate => D-Fructose 6-phosphate. D-Fructose 1,6-bisphosphate + H2O <=> D-Fructose 6-phosphate + Orthophosphate (R00762, EC 3.1.3.11). Catalysed by fructose-1,6-bisphosphatase II: glpX (LO772_20960).
- alpha-D-Glucose 6-phosphate <=> beta-D-Fructose 6-phosphate (R02740, EC 5.3.1.9). Catalysed by glucose-6-phosphate isomerase: pgi.
- D-Gluconic acid => 6-Phospho-D-gluconate. ATP + D-Gluconic acid <=> ADP + 6-Phospho-D-gluconate (R01737, EC 2.7.1.12). Catalysed by gluconokinase: LO772_06415.
- D-Ribose <=> D-Ribose 5-phosphate. ATP + D-Ribose <=> ADP + D-Ribose 5-phosphate (R01051, EC 2.7.1.15). Catalysed by ribokinase: LO772_12985.
- 2-Deoxy-D-ribose 5-phosphate <=> D-Glyceraldehyde 3-phosphate. 2-Deoxy-D-ribose 5-phosphate <=> D-Glyceraldehyde 3-phosphate + Acetaldehyde (R01066, EC 4.1.2.4). Catalysed by deoxyribose-phosphate aldolase: deoC (LO772_13195).
- Deoxyribose <=> 2-Deoxy-D-ribose 5-phosphate. 2-Deoxy-D-ribose 5-phosphate + ADP <=> Deoxyribose + ATP (R02750, EC 2.7.1.15). Catalysed by ribokinase: LO772_12985.

[Modules complete in this genome]
- Pentose phosphate pathway (Pentose phosphate cycle) (M00004)
- PRPP biosynthesis, ribose-5P => PRPP (M00005)
- Pentose phosphate pathway, oxidative phase, glucose-6P => ribulose-5P (M00006)
- Pentose phosphate pathway, non-oxidative phase, fructose-6P => ribose-5P (M00007)
- Entner-Doudoroff pathway, glucose-6P => glyceraldehyde-3P + pyruvate (M00008)
